One subsystem of Lyngbya_sp__PCC_8106_net_KBase_model (jackmeersman/ComputationalBiologyResearch), a genome-scale metabolic model of Lyngbya sp. PCC 8106: 18 reactions and 25 genes.
The model file names no subsystems; reactions are grouped by the subsystem or pathway that their identifiers have in BiGG, VMH, KEGG or MetaCyc, so a group may be only a fragment of its pathway.

1. acetyl CoA L serine O acetyltransferase, EC 2.3.1.30
   Acetyl-CoA + L-Serine => CoA + O-Acetyl-L-serine  (cytosol_0)
   Genes: kb|g.761.peg.1511 or kb|g.761.peg.1942 or kb|g.761.peg.1708 or kb|g.761.peg.312

2. O3 acetyl L serine hydrogen sulfide 2 amino 2 carboxyethyltransferase, EC 2.5.1.47, 2.5.1.65
   H2S + O-Acetyl-L-serine => Acetate + L-Cysteine  (cytosol_0)
   Genes: ((kb|g.761.peg.1719)) or ((kb|g.761.peg.1517))

3. Acetyl-CoA:L-homoserine O-acetyltransferase, EC 2.3.1.31
   Acetyl-CoA + L-Homoserine => CoA + O-Acetyl-L-homoserine  (cytosol_0)
   Genes: kb|g.761.peg.4432

4. 3-Mercaptolactate:NAD+ oxidoreductase, EC 1.1.1.27
   NAD + 3-Mercaptolactate <=> NADH + H+ + Mercaptopyruvate  (cytosol_0)
   Genes: kb|g.761.peg.862

5. 3-Mercaptopyruvate:cyanide sulfurtransferase, EC 2.8.1.2
   Sulfite + Mercaptopyruvate <=> Pyruvate + H2S2O3  (cytosol_0)
   Genes: kb|g.761.peg.831

6. 3-sulfolactate bisulfite-lyase, EC 4.4.1.24
   3-Sulfolactate <=> Pyruvate + Sulfite  (cytosol_0)
   Genes: kb|g.761.peg.2768

7. S-Adenosyl-L-homocysteine hydrolase, EC 3.3.1.1
   H2O + S-Adenosyl-homocysteine <=> Homocysteine + Adenosine  (cytosol_0)
   Genes: kb|g.761.peg.2469

8. 5-Methyltetrahydrofolate:L-homocysteine S-methyltransferase, EC 2.1.1.13
   Homocysteine + 5-Methyltetrahydrofolate <=> L-Methionine + Tetrahydrofolate  (cytosol_0)
   Genes: kb|g.761.peg.5294

9. ATP L methionine S adenosyltransferase, EC 2.5.1.6
   H2O + ATP + L-Methionine => Phosphate + PPi + S-Adenosyl-L-methionine + H+  (cytosol_0)
   Genes: kb|g.761.peg.4565

10. S adenosyl L methionine carboxy lyase 5 deoxy 5 adenosyl3 aminopropylmethylsulfonium forming, EC 4.1.1.50
   S-Adenosyl-L-methionine + H+ => CO2 + S-Adenosylmethioninamine  (cytosol_0)
   Genes: kb|g.761.peg.2002 or kb|g.761.peg.734

11. S-Adenosylmethioninamine:putrescine 3-aminopropyltransferase, EC 2.5.1.16
   Putrescine + S-Adenosylmethioninamine => H+ + 5-Methylthioadenosine + Spermidine  (cytosol_0)
   Genes: kb|g.761.peg.2603 or kb|g.761.peg.5419

12. S methyl 5 thioadenosine phosphate S methyl 5 thio alpha D ribosyl transferase, EC 2.4.2.28
   Phosphate + 5-Methylthioadenosine <=> Adenine + methylthioribose-1-phosphate  (cytosol_0)
   Genes: kb|g.761.peg.828

13. 5-Methylthio-5-deoxy-D-ribose-1-phosphate ketol-isomerase, EC 5.3.1.23
   methylthioribose-1-phosphate <=> methylthioribulose-1-phosphate  (cytosol_0)
   Genes: kb|g.761.peg.4268

14. S-Methyl-5-thio-D-ribulose-1-phosphate hydro-lyase, EC 4.2.1.109
   methylthioribulose-1-phosphate => H2O + 2,3-diketo5-methylthio-1-phosphopentane  (cytosol_0)
   Genes: kb|g.761.peg.2048

15. 2 3 diketo 5 methylthiopentyl 1 phosphate keto enol isomerase, EC 3.1.3.77, 5.3.2.5
   2,3-diketo5-methylthio-1-phosphopentane <=> 2-Hydroxy-3-keto-5-methylthiopentenyl-1-phosphate  (cytosol_0)
   Genes: kb|g.761.peg.2186

16. 2 hydroxy 5 methylthio 3 oxopent 1 enyl phosphate phosphohydrolase, EC 3.1.3.77, 3.1.3.87
   H2O + 2-Hydroxy-3-keto-5-methylthiopentenyl-1-phosphate => Phosphate + 1,2-dihydroxy-3-keto-5-methylthiopentene  (cytosol_0)
   Genes: kb|g.761.peg.2847

17. 1 2 dihydroxy 5 methylthiopent 1 en 3 one oxygen oxidoreductase formate forming, EC 1.13.11.54
   O2 + 1,2-dihydroxy-3-keto-5-methylthiopentene => Formate + 2 H+ + 4-methylthio 2-oxobutyrate  (cytosol_0)
   Genes: kb|g.761.peg.2328

18. L-methionine:oxidized-thioredoxin S-oxidoreductase, EC 1.8.4.13, 1.8.4.14
   H2O + L-Methionine + trdox <=> L-Methionine S-oxide + trdrd  (cytosol_0)
   Genes: kb|g.761.peg.800 or kb|g.761.peg.2485

Subsystem: Cysteine and methionine metabolism